Organism: Homo sapiens

Predicted complexes listed under this subunit:
1. SVIL, [this subunit] [hu.MAP3]
2. [this subunit], AHNAK2 [hu.MAP]
3. [this subunit], TJP1, TJP2 [hu.MAP]
4. [this subunit], TJP1, AHNAK2, TJP2 [hu.MAP]

Subunit: TPM3